A KEGG organism pathway
Organism: Empidonax traillii (willow flycatcher) (Eukaryotes > Animals > Birds > Passeriformes)
Genes are placed on KEGG's reference pathway by orthology. The organism may not use every step.

## Reactions
Riboflavin => FMN. ATP + Riboflavin <=> ADP + FMN (R00549, EC 2.7.1.26). Catalysed by riboflavin kinase: RFK (114072074).
FMN => FAD. ATP + FMN <=> Diphosphate + FAD (R00161, EC 2.7.7.2). Catalysed by FAD synthetase: FLAD1 (114068451).
FMN => Riboflavin. FMN + H2O <=> Riboflavin + Orthophosphate (R00548, EC 3.1.3.2). Catalysed by low molecular weight phosphotyrosine protein phosphatase: ACP1 (114069111); lysosomal acid phosphatase: ACP2 (114058890).
FAD => FMN. FAD + H2O <=> AMP + FMN (R00160, EC 3.6.1.9). Catalysed by ectonucleotide pyrophosphatase/phosphodiesterase family member 1/3: ENPP1 (114064426), 114070221.

This pathway is Riboflavin metabolism - Empidonax traillii (willow flycatcher).
KEGG pathway etl00740
Class: Metabolism > Metabolism of cofactors and vitamins
